Ascorbate and aldarate metabolism - Streptococcus mutans NN2025 (serotype c)
KEGG pathway smc00053
Organism: Streptococcus mutans NN2025 (serotype c) (Prokaryotes > Bacteria > Bacilli > Streptococcus)
The steps and any description are KEGG's general ones. This genome's genes are matched to them by orthology.
Class: Metabolism > Carbohydrate metabolism

Ascorbate degradation, ascorbate => D-xylulose-5P (module M00550, complete in this genome)
(1) Ascorbate => L-Ascorbate 6-phosphate. Protein N(pi)-phospho-L-histidine + Ascorbate <=> Protein histidine + L-Ascorbate 6-phosphate (R07671, EC 2.7.1.194). Catalysed by ascorbate PTS system EIIA or EIIAB component: SmuNN2025_1693; ascorbate PTS system EIIB component: SmuNN2025_1461, SmuNN2025_1694; ascorbate PTS system EIIC component: SmuNN2025_1460, SmuNN2025_1695.
(2) L-Ascorbate 6-phosphate => 3-Dehydro-L-gulonate 6-phosphate. L-Ascorbate 6-phosphate + H2O <=> 3-Dehydro-L-gulonate 6-phosphate (R07677, EC 3.1.1.-). Catalysed by L-ascorbate 6-phosphate lactonase: SmuNN2025_1677.
(3) 3-Dehydro-L-gulonate 6-phosphate => L-Xylulose 5-phosphate. 3-Dehydro-L-gulonate 6-phosphate + H+ <=> L-Xylulose 5-phosphate + CO2 (R07125, EC 4.1.1.85). Catalysed by 3-dehydro-L-gulonate-6-phosphate decarboxylase: SmuNN2025_1692.
(4) L-Xylulose 5-phosphate => L-Ribulose 5-phosphate. L-Ribulose 5-phosphate <=> L-Xylulose 5-phosphate (R03244, EC 5.1.3.22). Catalysed by L-ribulose-5-phosphate 3-epimerase: SmuNN2025_1691.
(5) L-Ribulose 5-phosphate <=> D-Xylulose 5-phosphate (R05850, EC 5.1.3.4). Catalysed by L-ribulose-5-phosphate 4-epimerase: SmuNN2025_1690.

Compounds on the reference map, across all species
Pyruvate; 2-Oxoglutarate; UDP-glucose; Ascorbate; GDP-mannose; myo-Inositol; UDP-glucuronate; D-Glucuronate; D-Arabinose; D-Xylulose 5-phosphate; L-Arabinose; D-Galacturonate; 2,5-Dioxopentanoate; L-Arabinonate; D-Tagaturonate; UDP-D-galacturonate; 3-Dehydro-L-gulonate; D-Arabinono-1,4-lactone; 5-Dehydro-4-deoxy-D-glucarate; 2-Dehydro-3-deoxy-L-arabinonate; L-Gulonate; D-Glucarate; D-Arabinonate; D-Galactarate; L-Gulono-1,4-lactone; Monodehydroascorbate; L-Ribulose 5-phosphate; L-Arabinono-1,4-lactone; L-Galactono-1,4-lactone; 2-Hydroxy-3-oxopropanoate; Threonate; L-Galactose; GDP-L-galactose; D-Glucuronolactone; beta-D-Glucuronoside; 3-Dehydro-L-threonate; L-xylo-Hexulonolactone; L-Xylulose 5-phosphate; 2-Dehydro-3-deoxy-D-xylonate; 2-Dehydro-3-deoxy-D-glucarate; 1-Phospho-alpha-D-galacturonate; (4R,5S)-4,5,6-Trihydroxy-2,3-dioxohexanoate; D-Glucuronate 1-phosphate; L-Xylonate; L-Lyxonate; Dehydroascorbate; Dehydro-D-arabinono-1,4-lactone; 3-Dehydro-L-gulonate 6-phosphate; L-Gulose; L-Gulose 1-phosphate; GDP-L-gulose; beta-L-Galactose 1-phosphate; L-Galactonate; L-Ascorbate 6-phosphate; D-Galactaro-1,5-lactone; D-Galactaro-1,4-lactone; L-Galactono-1,5-lactone

Modules complete in this genome
- Ascorbate degradation, ascorbate => D-xylulose-5P (M00550)

Related pathways
- Citrate cycle (TCA cycle); Pentose and glucuronate interconversions; Fructose and mannose metabolism; Amino sugar and nucleotide sugar metabolism; Glyoxylate and dicarboxylate metabolism
